CFD: predicted functional interactions
Reactome functional interaction network. Organism: Homo sapiens.

CFD has a predicted functional interaction (classifier score) with C1R (0.89), GZMM (0.92).